C.cajan_42051 targets
Cajanus cajan, PlantRegMap

Method: promoter scan with the factor's binding motif, no further support

Genes with the motif in their promoter (462):
C.cajan_12210, C.cajan_07511, C.cajan_09590, C.cajan_43166, C.cajan_42319, C.cajan_46663, C.cajan_35984, C.cajan_14485, C.cajan_41224, C.cajan_09656, C.cajan_42685, C.cajan_20199, C.cajan_03577, C.cajan_03710, C.cajan_29471, C.cajan_03750, C.cajan_31093, C.cajan_09138, C.cajan_29496, C.cajan_11217, C.cajan_31238, C.cajan_42145, C.cajan_22604, C.cajan_27707, C.cajan_48651,
C.cajan_31394, C.cajan_36612, C.cajan_40287, C.cajan_46285, C.cajan_41955, C.cajan_06142, C.cajan_37535, C.cajan_25765, C.cajan_12154, C.cajan_02197, C.cajan_20897, C.cajan_42086, C.cajan_03548, C.cajan_12578, C.cajan_13101, C.cajan_42756, C.cajan_13369, C.cajan_26255, C.cajan_11678, C.cajan_38877, C.cajan_25921, C.cajan_22616, C.cajan_35676, C.cajan_10030, C.cajan_19173,
C.cajan_09248, C.cajan_02950, C.cajan_06578, C.cajan_38457, C.cajan_25725, C.cajan_05650, C.cajan_40102, C.cajan_07891, C.cajan_46631, C.cajan_19390, C.cajan_15518, C.cajan_08801, C.cajan_18787, C.cajan_17955, C.cajan_43012, C.cajan_28926, C.cajan_08300, C.cajan_27555, C.cajan_43445, C.cajan_48546, C.cajan_06923, C.cajan_25493, C.cajan_18748, C.cajan_19790, C.cajan_21434,
C.cajan_03035, C.cajan_09488, C.cajan_10546, C.cajan_12888, C.cajan_24791, C.cajan_10054, C.cajan_14392, C.cajan_48660, C.cajan_21656, C.cajan_19041, C.cajan_45883, C.cajan_15143, C.cajan_32771, C.cajan_05907, C.cajan_06793, C.cajan_27390, C.cajan_03324, C.cajan_38580, C.cajan_34725, C.cajan_03417, C.cajan_40351, C.cajan_28913, C.cajan_30984, C.cajan_05526, C.cajan_45452,
C.cajan_14465, C.cajan_47523, C.cajan_16414, C.cajan_41829, C.cajan_32190, C.cajan_37941, C.cajan_42805, C.cajan_24147, C.cajan_35742, C.cajan_28896, C.cajan_15266, C.cajan_38731, C.cajan_13946, C.cajan_32769, C.cajan_05253, C.cajan_15393, C.cajan_08266, C.cajan_13117, C.cajan_26479, C.cajan_11901, C.cajan_16904, C.cajan_36966, C.cajan_41676, C.cajan_15500, C.cajan_46327,
C.cajan_02395, C.cajan_29074, C.cajan_12805, C.cajan_40939, C.cajan_47575, C.cajan_03374, C.cajan_44717, C.cajan_28239, C.cajan_22460, C.cajan_43364, C.cajan_15267, C.cajan_39678, C.cajan_17348, C.cajan_09832, C.cajan_13483, C.cajan_46445, C.cajan_00741, C.cajan_46848, C.cajan_23571, C.cajan_02791, C.cajan_23324, C.cajan_38738, C.cajan_14782, C.cajan_04143, C.cajan_30203,
C.cajan_37337, C.cajan_23477, C.cajan_46370, C.cajan_40101, C.cajan_13368, C.cajan_38186, C.cajan_23074, C.cajan_36595, C.cajan_33494, C.cajan_28476, C.cajan_20235, C.cajan_36254, C.cajan_36530, C.cajan_25026, C.cajan_42975, C.cajan_40128, C.cajan_05371, C.cajan_42156, C.cajan_22142, C.cajan_31221, C.cajan_32053, C.cajan_30922, C.cajan_25016, C.cajan_33998, C.cajan_39383,
C.cajan_15142, C.cajan_17227, C.cajan_33029, C.cajan_40736, C.cajan_32734, C.cajan_05352, C.cajan_11188, C.cajan_34724, C.cajan_04046, C.cajan_09019, C.cajan_35720, C.cajan_39280, C.cajan_20302, C.cajan_46796, C.cajan_11872, C.cajan_32783, C.cajan_01051, C.cajan_23694, C.cajan_27410, C.cajan_07839, C.cajan_35850, C.cajan_01599, C.cajan_14634, C.cajan_20736, C.cajan_20342,
C.cajan_38043, C.cajan_08223, C.cajan_30539, C.cajan_11426, C.cajan_38304, C.cajan_04418, C.cajan_18249, C.cajan_32844, C.cajan_25746, C.cajan_18595, C.cajan_15956, C.cajan_33490, C.cajan_16380, C.cajan_35459, C.cajan_12532, C.cajan_33482, C.cajan_43211, C.cajan_40321, C.cajan_14505, C.cajan_44429, C.cajan_26215, C.cajan_33301, C.cajan_34101, C.cajan_28730, C.cajan_48444,
C.cajan_11256, C.cajan_14432, C.cajan_45960, C.cajan_11393, C.cajan_45071, C.cajan_43533, C.cajan_45972, C.cajan_14195, C.cajan_39783, C.cajan_43346, C.cajan_45818, C.cajan_03161, C.cajan_40843, C.cajan_11703, C.cajan_08111, C.cajan_24492, C.cajan_10511, C.cajan_44165, C.cajan_48565, C.cajan_37279, C.cajan_18963, C.cajan_44037, C.cajan_38497, C.cajan_35054, C.cajan_04637,
C.cajan_28734, C.cajan_39049, C.cajan_03470, C.cajan_38650, C.cajan_43397, C.cajan_27967, C.cajan_47859, C.cajan_02158, C.cajan_17511, C.cajan_27676, C.cajan_39453, C.cajan_40397, C.cajan_09974, C.cajan_25225, C.cajan_20279, C.cajan_43653, C.cajan_04106, C.cajan_19907, C.cajan_32950, C.cajan_05616, C.cajan_06640, C.cajan_25247, C.cajan_48236, C.cajan_06562, C.cajan_34790,
C.cajan_11116, C.cajan_41048, C.cajan_28449, C.cajan_18563, C.cajan_42881, C.cajan_17425, C.cajan_47924, C.cajan_24104, C.cajan_19159, C.cajan_04428, C.cajan_07099, C.cajan_25645, C.cajan_05631, C.cajan_20211, C.cajan_01414, C.cajan_29974, C.cajan_28151, C.cajan_18253, C.cajan_07928, C.cajan_11535, C.cajan_42474, C.cajan_33977, C.cajan_27231, C.cajan_01786, C.cajan_11554,
C.cajan_35237, C.cajan_25345, C.cajan_04412, C.cajan_08999, C.cajan_41365, C.cajan_03088, C.cajan_17759, C.cajan_18475, C.cajan_22700, C.cajan_07642, C.cajan_28533, C.cajan_47518, C.cajan_09093, C.cajan_20258, C.cajan_41436, C.cajan_13913, C.cajan_28732, C.cajan_16635, C.cajan_16332, C.cajan_01163, C.cajan_28942, C.cajan_41755, C.cajan_44583, C.cajan_27380, C.cajan_30551,
C.cajan_46509, C.cajan_20277, C.cajan_16658, C.cajan_01277, C.cajan_30548, C.cajan_24652, C.cajan_25144, C.cajan_11660, C.cajan_01154, C.cajan_43235, C.cajan_23704, C.cajan_35910, C.cajan_06981, C.cajan_03498, C.cajan_35473, C.cajan_13283, C.cajan_31272, C.cajan_45242, C.cajan_47435, C.cajan_04601, C.cajan_26830, C.cajan_05380, C.cajan_41520, C.cajan_01459, C.cajan_06697,
C.cajan_03476, C.cajan_08242, C.cajan_36098, C.cajan_36944, C.cajan_46415, C.cajan_25257, C.cajan_21560, C.cajan_47279, C.cajan_16465, C.cajan_20443, C.cajan_26308, C.cajan_09246, C.cajan_09008, C.cajan_32904, C.cajan_09938, C.cajan_46540, C.cajan_02330, C.cajan_19418, C.cajan_27937, C.cajan_06780, C.cajan_22572, C.cajan_12253, C.cajan_47074, C.cajan_19434, C.cajan_13422,
C.cajan_03158, C.cajan_43978, C.cajan_30056, C.cajan_03359, C.cajan_12008, C.cajan_44613, C.cajan_36287, C.cajan_29012, C.cajan_20515, C.cajan_14719, C.cajan_45632, C.cajan_15699, C.cajan_08595, C.cajan_24108, C.cajan_24194, C.cajan_19914, C.cajan_27087, C.cajan_47847, C.cajan_13179, C.cajan_07731, C.cajan_15186, C.cajan_11145, C.cajan_25478, C.cajan_27574, C.cajan_34597,
C.cajan_30503, C.cajan_25714, C.cajan_47146, C.cajan_07057, C.cajan_26796, C.cajan_07462, C.cajan_26953, C.cajan_09605, C.cajan_25908, C.cajan_42157, C.cajan_23509, C.cajan_42571, C.cajan_06199, C.cajan_15585, C.cajan_02967, C.cajan_39450, C.cajan_14081, C.cajan_37015, C.cajan_11160, C.cajan_27615, C.cajan_46842, C.cajan_03611, C.cajan_07146, C.cajan_30510, C.cajan_38808,
C.cajan_01735, C.cajan_27559, C.cajan_39156, C.cajan_19172, C.cajan_16563, C.cajan_42570, C.cajan_16970, C.cajan_33783, C.cajan_19656, C.cajan_48520, C.cajan_46339, C.cajan_07643, C.cajan_10042, C.cajan_30999, C.cajan_26442, C.cajan_29510, C.cajan_00669, C.cajan_23359, C.cajan_40394, C.cajan_38565, C.cajan_08969, C.cajan_12062, C.cajan_08820, C.cajan_12349, C.cajan_29611,
C.cajan_09784, C.cajan_11938, C.cajan_32277, C.cajan_11270, C.cajan_07051, C.cajan_37732, C.cajan_25539, C.cajan_13472, C.cajan_47446, C.cajan_00358, C.cajan_18332, C.cajan_15908
